A KEGG organism pathway
Organism: Providencia stuartii MRSN 2154 (Prokaryotes > Bacteria > Enterobacteria > Providencia)
Derived from the reference map by orthology, which does not show that the pathway is active here.

## Reaction sequence 1
Step 1: Phosphoenolpyruvate + D-Erythrose 4-phosphate => 2-Dehydro-3-deoxy-D-arabino-heptonate 7-phosphate. Phosphoenolpyruvate + D-Erythrose 4-phosphate + H2O <=> 2-Dehydro-3-deoxy-D-arabino-heptonate 7-phosphate + Orthophosphate (R01826, EC 2.5.1.54). Catalysed by 3-deoxy-7-phosphoheptulonate synthase: S70_05800, S70_15860, S70_19460.
Step 2: 2-Dehydro-3-deoxy-D-arabino-heptonate 7-phosphate => 3-Dehydroquinate. 2-Dehydro-3-deoxy-D-arabino-heptonate 7-phosphate <=> 3-Dehydroquinate + Orthophosphate (R03083, EC 4.2.3.4). Catalysed by 3-dehydroquinate synthase: aroB (S70_10085).
Step 3: 3-Dehydroquinate <=> 3-Dehydroshikimate. 3-Dehydroquinate <=> 3-Dehydroshikimate + H2O (R03084, EC 4.2.1.10). Catalysed by 3-dehydroquinate dehydratase II: S70_13940.
Step 4: 3-Dehydroshikimate <=> Shikimate. Shikimate + NADP+ <=> 3-Dehydroshikimate + NADPH + H+ (R02413, EC 1.1.1.25). Catalysed by shikimate dehydrogenase: aroE (S70_11540).
Step 5: Shikimate => Shikimate 3-phosphate. ATP + Shikimate <=> ADP + Shikimate 3-phosphate (R02412, EC 2.7.1.71). Catalysed by shikimate kinase: aroL (S70_05880), aroK (S70_10080).
Step 6: Shikimate 3-phosphate <=> 5-O-(1-Carboxyvinyl)-3-phosphoshikimate. Phosphoenolpyruvate + Shikimate 3-phosphate <=> Orthophosphate + 5-O-(1-Carboxyvinyl)-3-phosphoshikimate (R03460, EC 2.5.1.19). Catalysed by 3-phosphoshikimate 1-carboxyvinyltransferase: S70_17115.
Step 7: 5-O-(1-Carboxyvinyl)-3-phosphoshikimate => Chorismate. 5-O-(1-Carboxyvinyl)-3-phosphoshikimate <=> Chorismate + Orthophosphate (R01714, EC 4.2.3.5). Catalysed by chorismate synthase: S70_02630.

## Reaction sequence 2
Step 1: Chorismate => Anthranilate. Chorismate + Ammonia <=> Anthranilate + Pyruvate + H2O (R00985, EC 4.1.3.27). Catalysed by anthranilate synthase component I: S70_00520; anthranilate synthase component II: S70_00525. Alternatively: Chorismate + L-Glutamine <=> Anthranilate + Pyruvate + L-Glutamate (R00986, EC 4.1.3.27). Catalysed by anthranilate synthase component I: S70_00520; anthranilate synthase component II: S70_00525.
Step 2: Anthranilate <=> N-(5-Phospho-D-ribosyl)anthranilate. N-(5-Phospho-D-ribosyl)anthranilate + Diphosphate <=> Anthranilate + 5-Phospho-alpha-D-ribose 1-diphosphate (R01073, EC 2.4.2.18). Catalysed by anthranilate phosphoribosyltransferase: S70_00530.
Step 3: N-(5-Phospho-D-ribosyl)anthranilate <=> 1-(2-Carboxyphenylamino)-1-deoxy-D-ribulose 5-phosphate (R03509, EC 5.3.1.24). Catalysed by indole-3-glycerol phosphate synthase / phosphoribosylanthranilate isomerase: S70_00535.
Step 4: 1-(2-Carboxyphenylamino)-1-deoxy-D-ribulose 5-phosphate <=> Indoleglycerol phosphate. 1-(2-Carboxyphenylamino)-1-deoxy-D-ribulose 5-phosphate <=> Indoleglycerol phosphate + CO2 + H2O (R03508, EC 4.1.1.48). Catalysed by indole-3-glycerol phosphate synthase / phosphoribosylanthranilate isomerase: S70_00535.
Step 5: Indoleglycerol phosphate <=> L-Tryptophan. L-Serine + Indoleglycerol phosphate <=> L-Tryptophan + D-Glyceraldehyde 3-phosphate + H2O (R02722, EC 4.2.1.20). Catalysed by tryptophan synthase alpha chain: S70_00545; tryptophan synthase beta chain: S70_00540.

## Reaction sequence 3
Step 1: Chorismate <=> Prephenate (R01715, EC 5.4.99.5). Catalysed by chorismate mutase / prephenate dehydratase: pheA (S70_05785); chorismate mutase / prephenate dehydrogenase: tyrA (S70_05795).
Step 2: Prephenate => Phenylpyruvate. Prephenate <=> Phenylpyruvate + H2O + CO2 (R01373, EC 4.2.1.51). Catalysed by chorismate mutase / prephenate dehydratase: pheA.
Step 3: Phenylpyruvate <=> L-Phenylalanine. L-Phenylalanine + 2-Oxoglutarate <=> Phenylpyruvate + L-Glutamate (R00694, EC 2.6.1.1, 2.6.1.57, 2.6.1.9). Catalysed by aspartate aminotransferase: S70_17215; histidinol-phosphate aminotransferase: S70_01380, S70_16330; aromatic-amino-acid transaminase: S70_07945.

## Reaction sequence 4
Step 1: Chorismate <=> Prephenate. Reaction R01715 (pheA, tyrA), as in step 1 of reaction sequence 3.
Step 2: Prephenate <=> 3-(4-Hydroxyphenyl)pyruvate. Prephenate + NAD+ <=> 3-(4-Hydroxyphenyl)pyruvate + CO2 + NADH + H+ (R01728, EC 1.3.1.12). Catalysed by chorismate mutase / prephenate dehydrogenase: tyrA.
Step 3: 3-(4-Hydroxyphenyl)pyruvate <=> L-Tyrosine. L-Tyrosine + 2-Oxoglutarate <=> 3-(4-Hydroxyphenyl)pyruvate + L-Glutamate (R00734, EC 2.6.1.1, 2.6.1.57, 2.6.1.9). Catalysed by aspartate aminotransferase: S70_17215; histidinol-phosphate aminotransferase: S70_01380, S70_16330; aromatic-amino-acid transaminase: S70_07945.

## Further reactions
* Prephenate => L-Arogenate. Oxaloacetate + L-Arogenate <=> L-Aspartate + Prephenate (R01731, EC 2.6.1.57). Catalysed by aromatic-amino-acid transaminase: S70_07945.
* L-Arogenate => L-Phenylalanine. L-Arogenate <=> L-Phenylalanine + H2O + CO2 (R00691, EC 4.2.1.51). Catalysed by chorismate mutase / prephenate dehydratase: pheA.
* Indoleglycerol phosphate <=> Indole. Indoleglycerol phosphate <=> Indole + D-Glyceraldehyde 3-phosphate (R02340, EC 4.2.1.20). Catalysed by tryptophan synthase alpha chain: S70_00545; tryptophan synthase beta chain: S70_00540.
* Indole => L-Tryptophan. L-Serine + Indole <=> L-Tryptophan + H2O (R00674, EC 4.2.1.20). Catalysed by tryptophan synthase alpha chain: S70_00545; tryptophan synthase beta chain: S70_00540.

The pathway described above: Phenylalanine, tyrosine and tryptophan biosynthesis - Providencia stuartii MRSN 2154
KEGG pathway psi00400
Class: Metabolism > Amino acid metabolism

## Modules complete in this genome
* Shikimate pathway, phosphoenolpyruvate + erythrose-4P => chorismate (M00022)
* Tryptophan biosynthesis, chorismate => tryptophan (M00023)
* Phenylalanine biosynthesis, chorismate => phenylpyruvate => phenylalanine (M00024)
* Tyrosine biosynthesis, chorismate => HPP => tyrosine (M00025)
